Phenylacetate degradation in Marinobacter algicola DG893

Class: Aromatic compound metabolism. Proteins placed by automatic annotation (unreviewed entries).

Member: phenylacetate--CoA ligase (EC 6.2.1.30). Genes: MDG893_12480 (A6F426)
  2-phenylacetate + ATP + CoA = phenylacetyl-CoA + AMP + diphosphate [RHEA:20956]
